# Citrate cycle (TCA cycle) - Acinetobacter soli
KEGG pathway asol00020
Organism: Acinetobacter soli (Prokaryotes > Bacteria > other Gammaproteobacteria > Acinetobacter)
Genes are placed on KEGG's reference pathway by orthology. The organism may not use every step.
Class: Metabolism > Carbohydrate metabolism

## Citrate cycle (TCA cycle, Krebs cycle) (module M00009, complete in this genome)
1) Acetyl-CoA + Oxaloacetate <=> Citrate. Citrate + CoA <=> Acetyl-CoA + H2O + Oxaloacetate (R00351, EC 2.3.3.1). Catalysed by citrate synthase: BEN76_00630.
2) Citrate <=> Isocitrate. Citrate <=> cis-Aconitate + H2O (R01325, EC 4.2.1.3). Catalysed by aconitate hydratase: BEN76_10585; aconitate hydratase 2 / 2-methylisocitrate dehydratase: BEN76_02635. Then: Isocitrate <=> cis-Aconitate + H2O (R01900, EC 4.2.1.3). Catalysed by aconitate hydratase: BEN76_10585; aconitate hydratase 2 / 2-methylisocitrate dehydratase: BEN76_02635. Alternatively: Citrate <=> Isocitrate (R01324, EC 4.2.1.3). Catalysed by aconitate hydratase: BEN76_10585; aconitate hydratase 2 / 2-methylisocitrate dehydratase: BEN76_02635.
3) Isocitrate => 2-Oxoglutarate. Isocitrate + NADP+ <=> Oxalosuccinate + NADPH + H+ (R01899, EC 1.1.1.42). Catalysed by isocitrate dehydrogenase: BEN76_07890. Then: Oxalosuccinate <=> 2-Oxoglutarate + CO2 (R00268, EC 1.1.1.42). Catalysed by isocitrate dehydrogenase: BEN76_07890. Alternatively: Isocitrate + NADP+ <=> 2-Oxoglutarate + CO2 + NADPH + H+ (R00267, EC 1.1.1.42). Catalysed by isocitrate dehydrogenase: BEN76_07890.
4) 2-Oxoglutarate + Enzyme N6-(lipoyl)lysine => [Dihydrolipoyllysine-residue succinyltransferase] S-succinyldihydrolipoyllysine. 2-Oxoglutarate + Thiamin diphosphate <=> 3-Carboxy-1-hydroxypropyl-ThPP + CO2 (R00621, EC 1.2.4.2). Catalysed by 2-oxoglutarate dehydrogenase E1 component: BEN76_00655. Then: 3-Carboxy-1-hydroxypropyl-ThPP + Enzyme N6-(lipoyl)lysine <=> [Dihydrolipoyllysine-residue succinyltransferase] S-succinyldihydrolipoyllysine + Thiamin diphosphate (R03316, EC 1.2.4.2). Catalysed by 2-oxoglutarate dehydrogenase E1 component: BEN76_00655. Alternatively: 2-Oxoglutarate + Enzyme N6-(lipoyl)lysine <=> [Dihydrolipoyllysine-residue succinyltransferase] S-succinyldihydrolipoyllysine + CO2 (R01700, EC 1.2.4.2). Catalysed by 2-oxoglutarate dehydrogenase E1 component: BEN76_00655.
5) [Dihydrolipoyllysine-residue succinyltransferase] S-succinyldihydrolipoyllysine <=> Succinyl-CoA + Enzyme N6-(dihydrolipoyl)lysine. Succinyl-CoA + Enzyme N6-(dihydrolipoyl)lysine <=> CoA + [Dihydrolipoyllysine-residue succinyltransferase] S-succinyldihydrolipoyllysine (R02570, EC 2.3.1.61). Catalysed by 2-oxoglutarate dehydrogenase E2 component (dihydrolipoamide succinyltransferase): BEN76_00660.
6) Enzyme N6-(dihydrolipoyl)lysine <=> Enzyme N6-(lipoyl)lysine. Enzyme N6-(dihydrolipoyl)lysine + NAD+ <=> Enzyme N6-(lipoyl)lysine + NADH + H+ (R07618, EC 1.8.1.4). Catalysed by dihydrolipoyl dehydrogenase: BEN76_06220, BEN76_00665, BEN76_10815.
7) Succinyl-CoA <=> Succinate. ATP + Succinate + CoA <=> ADP + Orthophosphate + Succinyl-CoA (R00405, EC 6.2.1.5). Catalysed by succinyl-CoA synthetase alpha subunit: BEN76_00675; succinyl-CoA synthetase beta subunit: BEN76_00670. Alternatively: Succinyl-CoA + Acetate <=> Acetyl-CoA + Succinate (R10343, EC 2.8.3.18). Catalysed by succinyl-CoA:acetate CoA-transferase: BEN76_11895.
8) Succinate <=> Fumarate. Quinone + Succinate <=> Hydroquinone + Fumarate (R02164, EC 1.3.5.1). Catalysed by succinate dehydrogenase flavoprotein subunit: BEN76_00645; succinate dehydrogenase iron-sulfur subunit: BEN76_00650; succinate dehydrogenase cytochrome b subunit: BEN76_00635; succinate dehydrogenase membrane anchor subunit: BEN76_00640.
9) Fumarate <=> (S)-Malate. (S)-Malate <=> Fumarate + H2O (R01082, EC 4.2.1.2). Catalysed by fumarate hydratase, class I: BEN76_15625; fumarate hydratase, class II: BEN76_05520.
10) (S)-Malate => Oxaloacetate. (S)-Malate + NAD+ <=> Oxaloacetate + NADH + H+ (R00342, EC 1.1.1.37). Catalysed by malate dehydrogenase: BEN76_10880. Alternatively: (S)-Malate + Quinone <=> Oxaloacetate + Hydroquinone (R00361, EC 1.1.5.4). Catalysed by malate dehydrogenase (quinone): BEN76_08600.

## Pyruvate oxidation, pyruvate => acetyl-CoA (module M00307, complete in this genome)
1) Pyruvate + Thiamin diphosphate => 2-(alpha-Hydroxyethyl)thiamine diphosphate. Pyruvate + Thiamin diphosphate <=> 2-(alpha-Hydroxyethyl)thiamine diphosphate + CO2 (R00014, EC 1.2.4.1). Catalysed by pyruvate dehydrogenase E1 component: BEN76_12305.
2) 2-(alpha-Hydroxyethyl)thiamine diphosphate + Enzyme N6-(lipoyl)lysine <=> [Dihydrolipoyllysine-residue acetyltransferase] S-acetyldihydrolipoyllysine + Thiamin diphosphate (R03270, EC 1.2.4.1). Catalysed by pyruvate dehydrogenase E1 component: BEN76_12305.
3) [Dihydrolipoyllysine-residue acetyltransferase] S-acetyldihydrolipoyllysine <=> Acetyl-CoA + Enzyme N6-(dihydrolipoyl)lysine. Acetyl-CoA + Enzyme N6-(dihydrolipoyl)lysine <=> CoA + [Dihydrolipoyllysine-residue acetyltransferase] S-acetyldihydrolipoyllysine (R02569, EC 2.3.1.12). Catalysed by pyruvate dehydrogenase E2 component (dihydrolipoyllysine-residue acetyltransferase): BEN76_06225, BEN76_12300.
* Alternative to steps 1-3: Pyruvate => Acetyl-CoA. Pyruvate + CoA + NAD+ <=> Acetyl-CoA + CO2 + NADH + H+ (R00209, EC 1.2.1.104). Catalysed by pyruvate dehydrogenase E1 component: BEN76_12305; dihydrolipoyl dehydrogenase: BEN76_06220, BEN76_00665, BEN76_10815; pyruvate dehydrogenase E2 component (dihydrolipoyllysine-residue acetyltransferase): BEN76_06225, BEN76_12300.
4) Enzyme N6-(dihydrolipoyl)lysine <=> Enzyme N6-(lipoyl)lysine. Reaction R07618 (BEN76_06220, BEN76_00665, BEN76_10815), as in step 6 of module M00009.

## Further reactions
* Oxaloacetate => Phosphoenolpyruvate. GTP + Oxaloacetate <=> GDP + Phosphoenolpyruvate + CO2 (R00431, EC 4.1.1.32). Catalysed by phosphoenolpyruvate carboxykinase (GTP): BEN76_00810.
* Oxaloacetate => Phosphoenolpyruvate. ITP + Oxaloacetate <=> IDP + Phosphoenolpyruvate + CO2 (R00726, EC 4.1.1.32). Catalysed by phosphoenolpyruvate carboxykinase (GTP): BEN76_00810.

## Modules complete in this genome
* Citrate cycle, first carbon oxidation, oxaloacetate => 2-oxoglutarate (M00010)
* Citrate cycle, second carbon oxidation, 2-oxoglutarate => oxaloacetate (M00011)
* Gluconeogenesis, oxaloacetate => fructose-6P (M00003)
* Citrate cycle (TCA cycle, Krebs cycle) (M00009)
* Pyruvate oxidation, pyruvate => acetyl-CoA (M00307)
* Methylcitrate cycle (M00982)
